# Vesicle trafficking > post-Golgi trafficking > vesicle tethering > RAB-GTPase guanyl-nucleotide exchange > RAB-H1 GTPase nucleotide exchange factor (LOT)

Organism: Spirodela polyrhiza
Source: MapMan bin assignment (PLAZA 5.0)

Genes assigned to this bin (1):
- Spipo21G0023800

Identifier: 22.3.4.3.1
Parent bin: Vesicle trafficking > post-Golgi trafficking > vesicle tethering > RAB-GTPase guanyl-nucleotide exchange
